Acetoin degradation in Gordonia spumicola

Class: Ketone degradation. Proteins placed by automatic annotation (unreviewed entries).

Other members. Genes: acuC (nbrc107696_30450, A0A7I9VB76)
